Acetoin degradation in Nocardioides eburneiflavus

Class: Ketone degradation. Proteins placed by automatic annotation (unreviewed entries).

Other members. Genes: EXE59_01165 (A0A4Z1CBC8)
